AMP biosynthesis via de novo pathway in Streptomyces cinnamoneus

Class: Purine metabolism. Proteins placed by automatic annotation (unreviewed entries).

Sub-pathway: AMP from IMP
Step 1 of 2: adenylosuccinate synthase (EC 6.3.4.4). Genes: purA (BLA24_18760, A0A2G1XHV1)
  IMP + L-aspartate + GTP = N(6)-(1,2-dicarboxyethyl)-AMP + GDP + phosphate + 2 H(+) [RHEA:15753]
Step 2 of 2: adenylosuccinate lyase (EC 4.3.2.2). Genes: BLA24_11850 (A0A2G1XKS0)
  N(6)-(1,2-dicarboxyethyl)-AMP = fumarate + AMP [RHEA:16853]
  (2S)-2-[5-amino-1-(5-phospho-beta-D-ribosyl)imidazole-4-carboxamido]succinate = 5-amino-1-(5-phospho-beta-D-ribosyl)imidazole-4-carboxamide + fumarate [RHEA:23920]
Step 2 of 2: adenylosuccinate lyase (EC 4.3.2.2). Genes: BLA24_09065 (A0A2G1XLH1)
  (2S)-2-[5-amino-1-(5-phospho-beta-D-ribosyl)imidazole-4-carboxamido]succinate = 5-amino-1-(5-phospho-beta-D-ribosyl)imidazole-4-carboxamide + fumarate [RHEA:23920]
  N(6)-(1,2-dicarboxyethyl)-AMP = fumarate + AMP [RHEA:16853]
